L-cysteine biosynthesis in Paracoccus aestuariivivens

Class: Amino-acid biosynthesis. Proteins placed by automatic annotation (unreviewed entries).

Sub-pathway: L-cysteine from L-serine
Step 1 of 2: serine O-acetyltransferase (EC 2.3.1.30). Genes: cysE (GL286_05700, A0A6L6JAN7)
  L-serine + acetyl-CoA = O-acetyl-L-serine + CoA [RHEA:24560]
